Organism: Mycoplasmopsis bovis PG45. Proteins placed by automatic annotation (unreviewed entries).

Sub-pathway: glycine from L-serine
Step 1 of 1: glycine hydroxymethyltransferase (EC 2.1.2.1). Genes: glyA (MBOVPG45_0079, A0A454APK3)
  (6R)-5,10-methylene-5,6,7,8-tetrahydrofolate + glycine + H2O = (6S)-5,6,7,8-tetrahydrofolate + L-serine [RHEA:15481]

Pathway: glycine biosynthesis (amino-acid biosynthesis) in Mycoplasmopsis bovis PG45.
